# Chromatin organisation > nucleosome remodeling > SWI/SNF chromatin remodeling complexes > core modules > component BSH

Organism: Daucus carota
Source: MapMan bin assignment (PLAZA 5.0)

Genes assigned to this bin (2):
- DCAR_002560
- DCAR_030416

Identifier: 12.4.1.1.5
Parent bin: Chromatin organisation > nucleosome remodeling > SWI/SNF chromatin remodeling complexes > core modules
